Starch and sucrose metabolism in uncultured Sulfuricurvum sp. RIFRC-1
Subsystem of Path2Models BMID000000142380, a genome-scale metabolic model of uncultured Sulfuricurvum sp. RIFRC-1. It holds 9 reactions and 9 genes.
The model assigns no subsystems; reactions are grouped by the KEGG pathway of their KEGG reaction, so a group may be only a fragment of its pathway. Arrows are two-way because the pipeline did not curate directions.

- beta-D-fructofuranose 6-phosphate(2-) <-> alpha-D-glucose 6-phosphate(2-) in the intracellular. alpha-D-Glucose 6-phosphate ketol-isomerase (EC 5.3.1.9), encoded by B649_05055.
- alpha-D-glucose 6-phosphate(2-) <-> alpha-D-glucose 1-phosphate(2-) in the intracellular. alpha-D-Glucose 1-phosphate 1,6-phosphomutase (EC 5.4.2.10, 5.4.2.2, 5.4.2.5, 5.4.2.6, 5.4.2.8), encoded by B649_09805.
- H(+) + diphosphate(3-) + UDP-D-glucose(2-) <-> H(+) + UTP (3-) + alpha-D-glucose 1-phosphate(2-) in the intracellular. UTP:alpha-D-glucose-1-phosphate uridylyltransferase (EC 2.7.7.9), encoded by B649_01620.
- H(+) + diphosphate(3-) + CDP-D-glucose(2-) <-> H(+) + CTP(3-) + alpha-D-glucose 1-phosphate(2-) in the intracellular. CTP:alpha-D-glucose-1-phosphate cytidylyltransferase (EC 2.7.7.33), encoded by B649_09965.
- linear maltodextrin + alpha-D-glucose 1-phosphate(2-) <-> starch + phosphate in the intracellular. 1,4-alpha-D-Glucan:orthophosphate alpha-D-glucosyltransferase (EC 2.4.1.1), encoded by B649_05400.
- linear maltodextrin <-> starch in the intracellular. 1,4-alpha-D-Glucan:1,4-alpha-D-glucan 6-alpha-D-(1,4-alpha-D-glucano)-transferase (EC 2.4.1.18), encoded by B649_05395.
- H(+) + alpha-D-glucose 6-phosphate(2-) + ADP <-> ATP + alpha-D-glucose in the intracellular. ATP:alpha-D-glucose 6-phosphotransferase (EC 2.7.1.1, 2.7.1.2), encoded by B649_05360.
- H2O + alpha-D-glucose 6-phosphate(2-) <-> phosphate + alpha-D-glucose in the intracellular. alpha-D-Glucose 6-phosphate phosphohydrolase (EC 3.1.3.9), encoded by B649_05360.
- linear maltodextrin + ADP <-> ADP-D-glucose + linear maltodextrin in the intracellular. ADP-glucose:1,4-alpha-D-glucan 4-alpha-D-glucosyltransferase (EC 2.4.1.21), encoded by B649_05385 or B649_05390.